Enterobacter hormaechei subsp. oharae 34399
===========================================

Carbohydrate-active enzymes of this genome, by CAZy family (locus or protein name [GenBank protein]).
Taxonomy ID: 301102
Lineage: cellular organisms; Bacteria; Pseudomonadati; Pseudomonadota; Gammaproteobacteria; Enterobacterales; Enterobacteriaceae; Enterobacter; Enterobacter cloacae complex; Enterobacter hormaechei
Glycoside Hydrolases (GH) in 72 proteins; GlycosylTransferases (GT) in 43 proteins; Polysaccharide Lyases (PL) in 1 proteins; Carbohydrate Esterases (CE) in 5 proteins; Auxiliary Activitys (AA) in 1 proteins; Carbohydrate-Binding Modules (CBM) in 15 proteins

GH1 (6): LI66_00235 [AJB79861.1]; LI66_06945 [AJB81108.1]; LI66_16025 [AJB82791.1]; LI66_17660 [AJB83090.1]; LI66_18200 [AJB83192.1]; LI66_18505 [AJB83250.1]
GH2 (2): LI66_17270 [AJB83019.1]; LI66_05050 (LacZ) [AJB80753.1]
GH3 (3): LI66_08350 [AJB81374.1]; LI66_09255 [AJB81538.1]; LI66_14825 [AJB82563.1]
GH4 (3): LI66_00100 [AJB79837.1]; LI66_09070 [AJB81503.1]; LI66_16230 [AJB82830.1]
GH5 (1): LI66_02810 [AJB80335.1]
GH8 (1): LI66_21705 [AJB83842.1]
GH13 (6): LI66_02465 [AJB80276.1]; LI66_10945 [AJB81852.1]; LI66_12050 [AJB82057.1]; LI66_14050 [AJB82420.1]; LI66_18345 [AJB83221.1]; LI66_21865 (MalS) [AJB83868.1]
GH18 (1): LI66_08910 [AJB81473.1]
GH18+CBM5+CBM5 (1): LI66_07310 [AJB81178.1]
GH19 (2): LI66_08710 [AJB81436.1]; LI66_11655 [AJB81985.1]
GH19+CBM73 (1): LI66_07320 [AJB81180.1]
GH20 (1): LI66_02485 [AJB80279.1]
GH23 (6): LI66_03305 [AJB80426.1]; LI66_07315 [AJB81179.1]; LI66_12940 [AJB82212.1]; LI66_16370 [AJB82856.1]; LI66_18820 (MltC) [AJB83311.1]; LI66_24340 [AJB84477.1]
GH23+CBM50+CBM50 (1): LI66_04285 (MltD) [AJB80609.1]
GH24 (3): LI66_17050 [AJB82975.1]; LI66_16675 [AJB82910.1]; LI66_21640 (fragment) [AJB83830.1]
GH28 (1): LI66_10820 [AJB81829.1]
GH31 (4): LI66_00520 [AJB79917.1]; LI66_06970 [AJB81113.1]; LI66_08560 [AJB81415.1]; LI66_22525 [AJB83993.1]
GH32 (1): LI66_11020 [AJB81865.1]
GH36 (2): LI66_19785 [AJB83484.1]; LI66_22415 [AJB83971.1]
GH37 (2): LI66_12925 (TreA) [AJB82209.1]; LI66_21625 (TreF) [AJB83827.1]
GH38 (1): LI66_06285 [AJB80985.1]
GH43 (1): LI66_03780 [AJB80518.1]
GH43+CBM91 (1): LI66_02555 [AJB80293.1]
GH65 (1): LI66_12015 [AJB82051.1]
GH73 (2): LI66_08215 (FlgJ) [AJB81347.1]; LI66_21860 [AJB83867.1]
GH77 (1): LI66_21045 (MalQ) [AJB83717.1]
GH88 (1): LI66_19250 [AJB83381.1]
GH102 (1): LI66_18070 (MltA) [AJB83169.1]
GH103 (1): LI66_17580 [AJB83074.1]
GH105 (1): LI66_13720 [AJB84158.1]
GH108 (1): LI66_13370 [AJB82293.1]
GH127 (1): LI66_21935 [AJB83882.1]
GH154 (1): LI66_19260 [AJB83383.1]
GH186 (2): LI66_08060 (MdoG) [AJB81318.1]; LI66_10565 (MdoD) [AJB81780.1]
GHnc (2): LI66_22920 [AJB84301.1]; LI66_08300 [AJB81364.1]
GT1 (1): LI66_14475 [AJB82498.1]
GT2 (12): LI66_13225 [AJB82266.1]; LI66_17240 [AJB83013.1]; LI66_00665 [AJB79946.1]; LI66_00675 [AJB79948.1]; LI66_00705 [AJB79953.1]; LI66_08065 [AJB81319.1]; LI66_14565 [AJB82516.1]; LI66_14585 [AJB82520.1]; LI66_18930 [AJB83331.1]; LI66_21355 [AJB83776.1]; LI66_21715 (BcsA) [AJB83844.1]; LI66_00750 [AJB79962.1]
GT4 (6): LI66_00685 [AJB79950.1]; LI66_00745 [AJB79961.1]; LI66_14480 [AJB82499.1]; LI66_14510 [AJB82505.1]; LI66_14540 [AJB82511.1]; LI66_00680 [AJB79949.1]
GT5 (1): LI66_21090 (GlgA) [AJB83725.1]
GT9 (4): LI66_00690 [AJB84061.1]; LI66_00715 [AJB79955.1]; LI66_00720 [AJB79956.1]; LI66_16930 [AJB82953.1]
GT17 (1): LI66_10060 [AJB81686.1]
GT19 (1): LI66_04135 (LpxB) [AJB80586.1]
GT20 (1): LI66_13840 [AJB82381.1]
GT26 (1): LI66_00870 [AJB79985.1]
GT28 (1): LI66_03680 (MurG) [AJB80500.1]
GT30 (1): LI66_00670 [AJB79947.1]
GT35 (2): LI66_21050 [AJB83718.1]; LI66_21085 [AJB83724.1]
GT51 (4): LI66_03980 (MrcB) [AJB80556.1]; LI66_16215 [AJB82827.1]; LI66_20100 (MtgA) [AJB83541.1]; LI66_20945 (MrcA) [AJB83700.1]
GT56 (1): LI66_00860 [AJB79983.1]
GT119 (2): LI66_03675 [AJB80499.1]; LI66_05945 [AJB80929.1]
GT120 (1): LI66_00865 [AJB79984.1]
GT121 (1): LI66_00700 [AJB79952.1]
GTnc (2): LI66_14575 [AJB82518.1]; LI66_08730 [AJB81440.1]
PL22 (1): LI66_18275 [AJB83207.1]
CE4+GH153 (1): LI66_18925 (PgaB) [AJB83330.1]
CE8 (1): LI66_06460 [AJB81015.1]
CE9 (2): LI66_06095 (NagA) [AJB80951.1]; LI66_19760 [AJB83479.1]
CE11 (1): LI66_03710 (LpxC) [AJB80506.1]
AA10+CBM73 (1): LI66_02490 [AJB80280.1]
CBM34+GH13 (1): LI66_04680 [AJB80684.1]
CBM48+GH13 (3): LI66_10940 [AJB81851.1]; LI66_10950 [AJB81853.1]; LI66_21100 [AJB83727.1]
CBM50 (4): LI66_13630 [AJB82342.1]; LI66_17815 (NlpD) [AJB83120.1]; LI66_18430 [AJB83237.1]; LI66_19240 [AJB83379.1]
CBM96 (1): LI66_09455 [AJB81577.1]
CBMnc+GH13 (1): LI66_21105 [AJB83728.1]